Lipid A biosynthesis in Nitrobacter hamburgensis X14

Genome GCF_000013885.1 (Alphaproteobacteria); 9 of 9 orthologous groups present.

- LpxA, Acyl-[acyl carrier protein]--UDP-N-acetylglucosamine O-acyltransferase (COG1043; EC 2.3.1.129): NHAM_RS08705 (WP_011510203.1, 268 aa)
  a (3R)-hydroxyacyl-[ACP] + UDP-N-acetyl-alpha-D-glucosamine = a UDP-3-O-[(3R)-3-hydroxyacyl]-N-acetyl-alpha-D-glucosamine + holo-[ACP]
- LpxC, UDP-3-O-acyl-N-acetylglucosamine deacetylase (COG0774; EC 3.5.1.108): NHAM_RS06565 (WP_011509804.1, 318 aa)
  a UDP-3-O-[(3R)-3-hydroxyacyl]-N-acetyl-alpha-D-glucosamine + H2O = a UDP-3-O-[(3R)-3-hydroxyacyl]-alpha-D-glucosamine + acetate
- LpxD, UDP-3-O-[3-hydroxymyristoyl] glucosamine N-acyltransferase (COG1044; EC 2.3.1.191): NHAM_RS08695 (WP_011510201.1, 361 aa)
  a UDP-3-O-[(3R)-3-hydroxyacyl]-alpha-D-glucosamine + a (3R)-hydroxyacyl-[ACP] = a UDP-2-N,3-O-bis[(3R)-3-hydroxyacyl]-alpha-D-glucosamine + holo-[ACP] + H(+)
- LpxB, Lipid A disaccharide synthetase (COG0763; EC 2.4.1.182): NHAM_RS08715 (WP_011510205.1, 396 aa)
  a lipid X + a UDP-2-N,3-O-bis[(3R)-3-hydroxyacyl]-alpha-D-glucosamine = a lipid A disaccharide + UDP + H(+)
- LpxK, Tetraacyldisaccharide-1-P 4'-kinase (Lipid A 4'-kinase) (COG1663; EC 2.7.1.130): NHAM_RS16290 (WP_011511568.1, 335 aa)
  a lipid A disaccharide + ATP = a lipid IVA + ADP + H(+)
- KdsA, 3-deoxy-D-manno-octulosonic acid (KDO) 8-phosphate synthase (COG2877; EC 2.5.1.55): NHAM_RS08890 (WP_011510236.1, 287 aa)
  D-arabinose 5-phosphate + phosphoenolpyruvate + H2O = 3-deoxy-alpha-D-manno-2-octulosonate-8-phosphate + phosphate
- KdsB, CMP-2-keto-3-deoxyoctulosonic acid synthetase (COG1212; EC 2.7.7.38): NHAM_RS01965 (WP_011508971.1, 258 aa)
  3-deoxy-alpha-D-manno-oct-2-ulosonate + CTP = CMP-3-deoxy-beta-D-manno-octulosonate + diphosphate
- KdtA, 3-deoxy-D-manno-octulosonic-acid transferase (COG1519; EC 2.4.99.12;EC 2.4.99.13): NHAM_RS16295 (WP_011511569.1, 434 aa)
  a lipid IVA + CMP-3-deoxy-beta-D-manno-octulosonate = an alpha-Kdo-(2->6)-lipid IVA + CMP + H(+); an alpha-Kdo-(2->6)-lipid IVA + CMP-3-deoxy-beta-D-manno-octulosonate = an alpha-Kdo-(2->4)-alpha-Kdo-(2->6)-lipid IVA + CMP + H(+)
- LpxP, Palmitoleoyl-ACP: Kdo2-lipid-IV acyltransferase (COG1560; EC 2.3.1.242): NHAM_RS07680 (WP_011510013.1, 310 aa)
  (9Z)-hexadecenoyl-[ACP] + alpha-Kdo-(2->4)-alpha-Kdo-(2->6)-lipid IVA (E. coli) = (9Z)-hexadecenoyl-(Kdo)2-lipid IVA (E. coli) + holo-[ACP]
